Organism: Triticum dicoccoides
Source: MapMan bin assignment (PLAZA 5.0)

Exporter (2):
TRIDC1AG053030, TRIDC1BG060630

Apyrase (2):
TRIDC6BG019260 LOC119315112

Adenosine proton symporter (4):
LOC119367633 LOC119354165 TRIDC2AG026860 LOC119363347

Nucleoside hydrolase (7):
LOC119278909, LOC119307184, LOC119343308, TRIDC1AG038050, TRIDC1AG038240, TRIDC1BG043080, TRIDC1BG043090

Adenine uptake transporter (4):
- TRIDC1BG010200
- LOC119286666 (adenine/guanine permease AZG2-like)
- TRIDC4BG011810
- LOC119362410 (adenine/guanine permease AZG1-like)

MapMan bin: Nucleotide metabolism > purines > extracellular ATP
Identifier: 6.1.6
Parent bin: Nucleotide metabolism > purines
Child terms with annotated genes: Nucleotide metabolism > purines > extracellular ATP > ATP exporter (ANT1) (2); Nucleotide metabolism > purines > extracellular ATP > apyrase (APY) (2); Nucleotide metabolism > purines > extracellular ATP > adenosine proton symporter (ENT3) (4); Nucleotide metabolism > purines > extracellular ATP > nucleoside hydrolase (NSH3) (7); Nucleotide metabolism > purines > extracellular ATP > adenine uptake transporter (AZG) (4)
